Organism: Lichenicola cladoniae. Proteins placed by automatic annotation (unreviewed entries).

Sub-pathway: glutathione from L-cysteine and L-glutamate
Step 2 of 2: glutathione synthase (EC 6.3.2.3). Genes: gshB (HN018_06340, A0A6M8HN26)
  gamma-L-glutamyl-L-cysteine + glycine + ATP = glutathione + ADP + phosphate + H(+) [RHEA:13557]

Pathway: glutathione biosynthesis (sulfur metabolism) in Lichenicola cladoniae.
